Aminobenzoate degradation in Mycobacterium paraense
Subsystem of 767916.3 (emmamglass/ProbioticsAndWomensHealth), a genome-scale metabolic model of Mycobacterium paraense. It holds 13 reactions and 18 genes.
The model file names no subsystems; reactions are grouped by the subsystem or pathway that their identifiers have in BiGG, VMH, KEGG or MetaCyc, so a group may be only a fragment of its pathway.
Gene identifiers with a prefix, such as rdi:CMV14_14525, appear to be sequence matches in KEGG and can belong to other species.

1. 5-carboxyvanillate 5-carboxy-lyase (vanillate-forming)
   4-Hydroxy-5-methoxy-1,3-benzenedicarboxylate + H+ → Vanillate + CO2  (cytosol)
   Genes: rdi:CMV14_14525 or brf:E4M01_02255 or rsb:RS694_00765

2. vanillate:oxygen oxidoreductase (demethylating), EC 1.14.13.82
   NADH + O2 + H+ + Vanillate → Protocatechuate + H2O + NAD + Formaldehyde  (cytosol)
   Genes: ecog:FIV45_03055

3. vanillin:NAD oxidoreductase, EC 1.2.1.67
   Vanillin + H2O + NAD ⇌ NADH + 2 H+ + Vanillate  (cytosol)
   Genes: phr:C6569_00880

4. rxn07627, EC 1.14.13.-
   Thiobenzamide + NADPH + O2 + H+ ⇌ Thiobenzamide S-oxide + H2O + NADP  (cytosol)
   Genes: mau:Micau_3263 or mpa:MAP_0180

5. rxn07628, EC 1.14.13.-
   Thiobenzamide S-oxide + NADPH + O2 + H+ ⇌ Thiobenzamide S,S-dioxide + H2O + NADP  (cytosol)
   Genes: mau:Micau_3263 or mpa:MAP_0180

6. Benzoyl phosphate phosphohydrolase, EC 3.6.1.7
   Benzoyl phosphate + H2O → Phosphate + H+ + Benzoate  (cytosol)
   Genes: pecq:AD017_30410 or mit:OCO_36180

7. Acylamide aminohydrolase, EC 3.5.1.4
   Benzamide + H2O → NH3 + Benzoate  (cytosol)
   Genes: lagg:B0E33_10030 or myo:OEM_36380 or mit:OCO_15150 or mid:MIP_02836

8. 4-nitrophenol,NADH:oxygen oxidoreductase (2-hydroxylating), EC 1.14.13.29
   PNP + NADH + O2 + H+ ⇌ 4-Nitrocatechol + H2O + NAD  (cytosol)
   Genes: cwo:Cwoe_0945

9. Anthranilate,Nadh:Oxygen Oxidoreductase (1,2-Hydroxylating, Deaminating, Decarboxylating), EC 1.14.12.1
   Anthranilate + NADH + O2 + 3 H+ → NAD + CO2 + NH3 + Catechol  (cytosol)
   Genes: bpdz:BBN53_13280 or care:LT85_0141

10. Anthranilate,Nadph:Oxygen Oxidoreductase (1,2-Hydroxylating, Deaminating, Decarboxylating), EC 1.14.12.1
   NADPH + O2 + 3 H+ + Anthranilate → NADP + CO2 + NH3 + Catechol  (cytosol)
   Genes: bpdz:BBN53_13280 or care:LT85_0141

11. 4-Hydroxybenzoate Carboxy-Lyase (Phenol-Forming), EC 4.1.1.61
   4-Hydroxybenzoate + H+ → Phenol + CO2  (cytosol)
   Genes: mchi:AN480_20905

12. 4-Hydroxybenzoylformate carboxy-lyase, EC 4.1.1.7
   4-Hydroxybenzoylformate + H+ → p-Hydroxybenzaldehyde + CO2  (cytosol)
   Genes: mfj:MFLOJ_51020

13. Benzoylformate Carboxy-Lyase (Benzaldehyde-Forming), EC 4.1.1.7
   Benzoylformate + H+ → Benzaldehyde + CO2  (cytosol)
   Genes: mfj:MFLOJ_51020